A KEGG organism pathway
Organism: Camellia sinensis (tea plant) (Eukaryotes > Plants > Eudicots > Tea family)
Projected from a reference pathway through KEGG orthologs, so not all of it need apply to this organism.

## Reactions
Crotonoyl-CoA => (S)-3-Hydroxybutanoyl-CoA. (S)-3-Hydroxybutanoyl-CoA <=> Crotonoyl-CoA + H2O (R03026, EC 4.2.1.17). Catalysed by enoyl-CoA hydratase: 114260254, ECHIA (114264469).
Acetoacetyl-CoA => Acetyl-CoA. 2 Acetyl-CoA <=> CoA + Acetoacetyl-CoA (R00238, EC 2.3.1.9). Catalysed by acetyl-CoA C-acetyltransferase: 114287927, 114288641, 114313068, 114318929.
2-Oxoadipate => (R)-2-Hydroxyglutarate. 2-Oxoadipate + Oxygen <=> (R)-2-Hydroxyglutarate + CO2 (R13011, EC 1.13.11.93). Catalysed by 2-oxoadipate dioxygenase/decarboxylase: 114322879.
L-Lysine => N6-(L-1,3-Dicarboxypropyl)-L-lysine. N6-(L-1,3-Dicarboxypropyl)-L-lysine + NADP+ + H2O <=> L-Lysine + 2-Oxoglutarate + NADPH + H+ (R00716, EC 1.5.1.8). Catalysed by alpha-aminoadipic semialdehyde synthase: 114261914.
N6-(L-1,3-Dicarboxypropyl)-L-lysine <=> L-2-Aminoadipate 6-semialdehyde. N6-(L-1,3-Dicarboxypropyl)-L-lysine + NAD+ + H2O <=> L-Glutamate + L-2-Aminoadipate 6-semialdehyde + NADH + H+ (R02313, EC 1.5.1.9). Catalysed by alpha-aminoadipic semialdehyde synthase: 114261914.
L-2-Aminoadipate 6-semialdehyde => L-2-Aminoadipate. L-2-Aminoadipate 6-semialdehyde + NAD+ + H2O <=> L-2-Aminoadipate + NADH + H+ (R03102, EC 1.2.1.31). Catalysed by aldehyde dehydrogenase family 7 member A1: ALDH7B4 (114307188).
L-2-Aminoadipate 6-semialdehyde => L-2-Aminoadipate. L-2-Aminoadipate 6-semialdehyde + NADP+ + H2O <=> L-2-Aminoadipate + NADPH + H+ (R03103, EC 1.2.1.31). Catalysed by aldehyde dehydrogenase family 7 member A1: ALDH7B4.
[Dihydrolipoyllysine-residue succinyltransferase] S-glutaryldihydrolipoyllysine => Glutaryl-CoA. Glutaryl-CoA + Enzyme N6-(dihydrolipoyl)lysine <=> CoA + [Dihydrolipoyllysine-residue succinyltransferase] S-glutaryldihydrolipoyllysine (R02571, EC 2.3.1.61). Catalysed by 2-oxoglutarate dehydrogenase E2 component (dihydrolipoamide succinyltransferase): 114261644, 114278062, 114294075, 114308596.
Enzyme N6-(dihydrolipoyl)lysine => Enzyme N6-(lipoyl)lysine. Enzyme N6-(dihydrolipoyl)lysine + NAD+ <=> Enzyme N6-(lipoyl)lysine + NADH + H+ (R07618, EC 1.8.1.4). Catalysed by dihydrolipoyl dehydrogenase: 114258636, 114277661, 114291759.
L-Pipecolate => (S)-2,3,4,5-Tetrahydropyridine-2-carboxylate. L-Pipecolate + Oxygen <=> (S)-2,3,4,5-Tetrahydropyridine-2-carboxylate + Hydrogen peroxide (R02204, EC 1.5.3.7). Catalysed by sarcosine oxidase / L-pipecolate oxidase: 114311208.
Protein lysine => Protein N6-methyl-L-lysine. Protein lysine + S-Adenosyl-L-methionine <=> Protein N6-methyl-L-lysine + S-Adenosyl-L-homocysteine (R03875, EC 2.1.1.354, 2.1.1.355, 2.1.1.356, 2.1.1.357, 2.1.1.368, 2.1.1.369, 2.1.1.60). Catalysed by [histone H3]-lysine9 N-trimethyltransferase EHMT: 114261527, 114289847, SUVH4 (114312670), 114316558, 114321116, 114322219; [histone H3]-lysine4/36 N-trimethyltransferase SMYD: SDG37 (114289150); [histone H3]-lysine27 N-trimethyltransferase EZH2: SWN (114315404); [histone H3]-lysine36 N-dimethyltransferase SETMAR: SDG20 (114267924); calmodulin-lysine N-methyltransferase: 114289992; [histone H3]-lysine4 N-trimethyltransferase ATXR3: 114259931, 114260661, 114266728, 114295353; [histone H3]-lysine9 N-dimethyltransferase: 114269592, 114276542; [histone H3]-lysine27 N-methyltransferase: ATXR6 (114257079), 114285345.
Protein N6-methyl-L-lysine => Protein N6,N6-dimethyl-L-lysine. S-Adenosyl-L-methionine + Protein N6-methyl-L-lysine <=> S-Adenosyl-L-homocysteine + Protein N6,N6-dimethyl-L-lysine (R04866, EC 2.1.1.354, 2.1.1.355, 2.1.1.356, 2.1.1.357, 2.1.1.368, 2.1.1.60). Catalysed by [histone H3]-lysine9 N-trimethyltransferase EHMT: 114261527, 114289847, SUVH4, 114316558, 114321116, 114322219; [histone H3]-lysine4/36 N-trimethyltransferase SMYD: SDG37; [histone H3]-lysine27 N-trimethyltransferase EZH2: SWN; [histone H3]-lysine36 N-dimethyltransferase SETMAR: SDG20; calmodulin-lysine N-methyltransferase: 114289992; [histone H3]-lysine4 N-trimethyltransferase ATXR3: 114259931, 114260661, 114266728, 114295353; [histone H3]-lysine9 N-dimethyltransferase: 114269592, 114276542.
Protein N6,N6-dimethyl-L-lysine => Protein N6,N6,N6-trimethyl-L-lysine. S-Adenosyl-L-methionine + Protein N6,N6-dimethyl-L-lysine <=> S-Adenosyl-L-homocysteine + Protein N6,N6,N6-trimethyl-L-lysine (R04867, EC 2.1.1.354, 2.1.1.355, 2.1.1.356, 2.1.1.60). Catalysed by [histone H3]-lysine9 N-trimethyltransferase EHMT: 114261527, 114289847, SUVH4, 114316558, 114321116, 114322219; [histone H3]-lysine4/36 N-trimethyltransferase SMYD: SDG37; [histone H3]-lysine27 N-trimethyltransferase EZH2: SWN; calmodulin-lysine N-methyltransferase: 114289992; [histone H3]-lysine4 N-trimethyltransferase ATXR3: 114259931, 114260661, 114266728, 114295353.
4-Trimethylammoniobutanal => 4-Trimethylammoniobutanoate. 4-Trimethylammoniobutanal + NAD+ + H2O <=> 4-Trimethylammoniobutanoate + NADH + H+ (R03283, EC 1.2.1.3). Catalysed by aldehyde dehydrogenase (NAD+): 114262334, ALDH22A1 (114264460), ALDH3F1 (114264818), 114265516, 114267533, 114280942, 114288457, 114290431, 114298736, 114318501; aldehyde dehydrogenase family 7 member A1: ALDH7B4.

## Compounds on the reference map, across all species
Acetyl-CoA; 2-Oxoglutarate; Glycine; Succinate; L-Lysine; Thiamin diphosphate; Butanoyl-CoA; Acetoacetate; 2-Oxoadipate; Acetoacetyl-CoA; L-Pipecolate; 5-Aminopentanoate; N6-(L-1,3-Dicarboxypropyl)-L-lysine; (S)-2,3,4,5-Tetrahydropyridine-2-carboxylate; Carnitine; Glutarate; Glutaryl-CoA; D-Lysine; Crotonoyl-CoA; L-2-Aminoadipate; 5-Aminopentanamide; (R)-2-Hydroxyglutarate; (3S)-3,6-Diaminohexanoate; (S)-3-Hydroxybutanoyl-CoA; 4-Trimethylammoniobutanal; 4-Trimethylammoniobutanoate; (3S,5S)-3,5-Diaminohexanoate; Procollagen 5-hydroxy-L-lysine; (3S)-3-Hydroxy-N6,N6,N6-trimethyl-L-lysine; Cadaverine; Protein lysine; N6-Acetyl-L-lysine; 5-Acetamidopentanoate; (S)-2-Hydroxyglutarate; 6-Amino-2-oxohexanoate; 5-Oxopentanoate; 5-Phosphooxy-L-lysine; (S)-5-Amino-3-oxohexanoic acid; N6,N6,N6-Trimethyl-L-lysine; D-Lysopine; L-2-Aminoadipate 6-semialdehyde; Delta1-Piperideine-2-carboxylate; 5-(D-Galactosyloxy)-L-lysine-procollagen; (2R,5S)-2,5-Diaminohexanoate; L-3-Aminobutyryl-CoA; Protein N6-methyl-L-lysine; Protein N6,N6-dimethyl-L-lysine; Protein N6,N6,N6-trimethyl-L-lysine; 6-Acetamido-2-oxohexanoate; 2-Amino-5-oxohexanoate; [Dihydrolipoyllysine-residue succinyltransferase] S-glutaryldihydrolipoyllysine; 5-Aminopentanal; Enzyme N6-(lipoyl)lysine; Enzyme N6-(dihydrolipoyl)lysine; L-Hydroxylysine; 4-Carboxy-1-hydroxybutyryl-ThPP

Name of this pathway: Lysine degradation - Camellia sinensis (tea plant)
KEGG pathway csin00310
Class: Metabolism > Amino acid metabolism

## Related pathways
Citrate cycle (TCA cycle); Lysine biosynthesis; Biotin metabolism
